Organism: Syncephalastrum racemosum. Proteins placed by automatic annotation (unreviewed entries).

Member: ribonucleoside-diphosphate reductase (EC 1.17.4.1). Genes: BCR43DRAFT_462254 (A0A1X2H4F9), BCR43DRAFT_516279 (A0A1X2H7Z3)
  a 2'-deoxyribonucleoside 5'-diphosphate + [thioredoxin]-disulfide + H2O = a ribonucleoside 5'-diphosphate + [thioredoxin]-dithiol [RHEA:23252]

Pathway: DNA replication (genetic information processing) in Syncephalastrum racemosum.
